AMP biosynthesis via salvage pathway in Oceaniovalibus guishaninsula JLT2003

Class: Purine metabolism. Proteins placed by automatic annotation (unreviewed entries).

Sub-pathway: AMP from ADP
Step 1 of 1: adenylate kinase (EC 2.7.4.3). Genes: adk (OCGS_2455, K2H9W0)
  AMP + ATP = 2 ADP [RHEA:12973]
